Organism: Marinobacterium aestuarii. Proteins placed by automatic annotation (unreviewed entries).

Sub-pathway: UDP-N-acetyl-alpha-D-glucosamine from N-acetyl-alpha-D-glucosamine 1-phosphate
Step 1 of 1: UDP-N-acetylglucosamine diphosphorylase (EC 2.7.7.23); glucosamine-1-phosphate N-acetyltransferase (EC 2.3.1.157). Genes: glmU (A8C75_22705, A0A1A9F579)
  N-acetyl-alpha-D-glucosamine 1-phosphate + UTP + H(+) = UDP-N-acetyl-alpha-D-glucosamine + diphosphate [RHEA:13509]
  alpha-D-glucosamine 1-phosphate + acetyl-CoA = N-acetyl-alpha-D-glucosamine 1-phosphate + CoA + H(+) [RHEA:13725]

Pathway: UDP-N-acetyl-alpha-D-glucosamine biosynthesis (nucleotide-sugar biosynthesis) in Marinobacterium aestuarii.
